# Amino acid metabolism > degradation > branched-chain amino acid > isoleucine

Organism: Phyllostachys edulis
Source: MapMan bin assignment (PLAZA 5.0)

Amino acid metabolism > degradation > branched-chain amino acid > isoleucine > 3-hydroxypropionate dehydrogenase (1):
PH02Gene27148

Identifier: 4.2.7.7
Parent bin: Amino acid metabolism > degradation > branched-chain amino acid
Child terms with annotated genes: Amino acid metabolism > degradation > branched-chain amino acid > isoleucine > 3-hydroxypropionate dehydrogenase (1)
